Organism: Prunus avium

Inferred computationally, by protein orthology, from the curated rice pathway; names of forms and residue numbers follow that pathway's proteins.

Steps (the source gives no order):

Step 1. (22alpha)-hydroxy-campest-4-en-3-one+NADPH->(22alpha)-hydroxy-5alpha-campestan-3-one+NADP+
Inputs: (22alpha)-hydroxy-campest-4-en-3-one + NADPH + H+
Outputs: (22alpha)-hydroxy-5alpha-campestan-3-one + NADP+
Takes place in: cytosol
Catalyst: 3-oxo-5-alpha-steroid 4-dehydrogenase, 3-oxo-5-alpha-steroid 4-dehydrogenase activity (EC 1.3.99.5)
Where:
  (22alpha)-hydroxy-campest-4-en-3-one = (22S)-22-hydroxycampest-4-en-3-one
  (22alpha)-hydroxy-5alpha-campestan-3-one = (5alpha,22S,24R)-22-hydroxyergostan-3-one
  3-oxo-5-alpha-steroid 4-dehydrogenase = any of DET2, Pav_sc0000175.1_g110.1.mk, Homologues of 3-oxo-5-alpha-steroid 4-dehydrogenase (LOC_OS07G06800.1)
  Homologues of 3-oxo-5-alpha-steroid 4-dehydrogenase (LOC_OS07G06800.1) = any of LOC110769975, LOC110769972

Step 2. campest-4-en-3-one+NADPH->(5alpha)-campestan-3-one+NADP+
Inputs: campest-4-en-3-one + NADPH + H+
Outputs: (5alpha)-campestan-3-one + NADP+
Takes place in: cytosol
Catalyst: DET2, oxidoreductase activity, acting on the CH-CH group of donors, NAD or NADP as acceptor (EC 1.3.1)

Genes (4): DET2, LOC110769972, LOC110769975, Pav_sc0000175.1_g110.1.mk

Pathway: Brassinosteroid biosynthesis II
Plant Reactome R-PAV-1119456; GO: brassinosteroid biosynthetic process (GO:0016132)

Parent pathway: Hormone signaling, transport, and metabolism